# Nicotinate and nicotinamide metabolism - Ralstonia pseudosolanacearum GMI1000
KEGG pathway rso00760
Organism: Ralstonia pseudosolanacearum GMI1000 (Prokaryotes > Bacteria > Betaproteobacteria > Ralstonia)
Genes are placed on KEGG's reference pathway by orthology. The organism may not use every step.
Class: Metabolism > Metabolism of cofactors and vitamins

## NAD biosynthesis, aspartate => quinolinate => NAD (module M00115, complete in this genome)
1. L-Aspartate => Iminoaspartate. L-Aspartate + Oxygen <=> Iminoaspartate + Hydrogen peroxide (R00481, EC 1.4.3.16). Catalysed by L-aspartate oxidase: nadB1 (RSc2447), nadB2 (RSp1263). Alternatively: L-Aspartate + NAD+ <=> Iminoaspartate + NADH + H+ (R07410, EC 1.4.1.21). Catalysed by aspartate dehydrogenase: RSp0722. Alternatively: L-Aspartate + NADP+ <=> Iminoaspartate + NADPH + H+ (R07407, EC 1.4.1.21). Catalysed by aspartate dehydrogenase: RSp0722.
2. Iminoaspartate => Quinolinate. Quinolinate + 2 H2O + Orthophosphate <=> Iminoaspartate + Glycerone phosphate (R04292, EC 2.5.1.72). Catalysed by quinolinate synthase: nadA (RSc2449).
3. Quinolinate => Nicotinate D-ribonucleotide. Nicotinate D-ribonucleotide + Diphosphate + CO2 <=> Quinolinate + 5-Phospho-alpha-D-ribose 1-diphosphate (R03348, EC 2.4.2.19). Catalysed by nicotinate-nucleotide pyrophosphorylase (carboxylating): nadC (RSc2448).
4. Nicotinate D-ribonucleotide <=> Deamino-NAD+. ATP + Nicotinate D-ribonucleotide <=> Diphosphate + Deamino-NAD+ (R03005, EC 2.7.7.1, 2.7.7.18). Catalysed by nicotinate-nucleotide adenylyltransferase: nadD (RSc2193); bifunctional NMN adenylyltransferase/nudix hydrolase: RSp0835.
5. Deamino-NAD+ => NAD+. ATP + Deamino-NAD+ + L-Glutamine + H2O <=> AMP + Diphosphate + NAD+ + L-Glutamate (R00257, EC 6.3.5.1). Catalysed by NAD+ synthase (glutamine-hydrolysing): nadE (RSc2347).

## Further reactions
Maleic acid <=> Fumarate (R01087, EC 5.2.1.1). Catalysed by maleate isomerase: RSc1822.
Succinate semialdehyde => Succinate. Succinate semialdehyde + NAD+ + H2O <=> Succinate + NADH + H+ (R00713, EC 1.2.1.16). Catalysed by succinate-semialdehyde dehydrogenase / glutarate-semialdehyde dehydrogenase: gabD1 (RSc0028), gabD2 (RSp1611).
Succinate semialdehyde => Succinate. Succinate semialdehyde + NADP+ + H2O <=> Succinate + NADPH + H+ (R00714, EC 1.2.1.16, 1.2.1.79). Catalysed by succinate-semialdehyde dehydrogenase / glutarate-semialdehyde dehydrogenase: gabD1, gabD2.
Nicotinate D-ribonucleotide <=> Nicotinate. Nicotinate D-ribonucleotide + Diphosphate + ADP + Orthophosphate <=> Nicotinate + 5-Phospho-alpha-D-ribose 1-diphosphate + ATP + H2O + H+ (R01724, EC 6.3.4.21). Catalysed by nicotinate phosphoribosyltransferase: pncB (RSc1031).
Nicotinate D-ribonucleotide => Nicotinate D-ribonucleoside. Nicotinate D-ribonucleotide + H2O <=> Nicotinate D-ribonucleoside + Orthophosphate (R03346, EC 3.1.3.5). Catalysed by 5'/3'-nucleotidase: surE (RSc1204).
Nicotinamide => Nicotinate. Nicotinamide + H2O <=> Nicotinate + Ammonia (R01268, EC 3.5.1.19). Catalysed by nicotinamidase/pyrazinamidase: pncA (RSc1760).
Nicotinamide D-ribonucleotide <=> NAD+. ATP + Nicotinamide D-ribonucleotide <=> Diphosphate + NAD+ (R00137, EC 2.7.7.1, 2.7.7.18). Catalysed by nicotinate-nucleotide adenylyltransferase: nadD; bifunctional NMN adenylyltransferase/nudix hydrolase: RSp0835.
NAD+ => NADP+. ATP + NAD+ <=> ADP + NADP+ (R00104, EC 2.7.1.23). Catalysed by NAD+ kinase: ppnK (RSc2650).
NAD+ => Nicotinamide. NAD+ + Histone N6-acetyl-L-lysine + H2O <=> Nicotinamide + Histone-L-lysine + O-Acetyl-ADP-ribose + H+ (R10633, EC 2.3.1.286). Catalysed by NAD-dependent protein deacetylase/lipoamidase: RSc1230.
NAD+ => Nicotinamide. NAD+ + Protein N6-acetyl-L-lysine + H2O <=> Nicotinamide + Protein lysine + O-Acetyl-ADP-ribose + H+ (R10634, EC 2.3.1.286). Catalysed by NAD-dependent protein deacetylase/lipoamidase: RSc1230.
NAD+ <=> NADP+. NADPH + NAD+ + H+ <=> NADP+ + NADH + H+ (R13176, EC 7.1.1.1). Catalysed by proton-translocating NAD(P)+ transhydrogenase subunit alpha: pntAb2 (RSp0950), pntAa2 (RSp0949), pntAa (RSc2730), pntAb (RSc2732); proton-translocating NAD(P)+ transhydrogenase subunit beta: pntB (RSc2733), pntB2b (RSp0954), pntB2a (RSp0951).
Nicotinamide D-ribonucleotide <=> Nicotinamide. Nicotinamide D-ribonucleotide + Diphosphate <=> Nicotinamide + 5-Phospho-alpha-D-ribose 1-diphosphate (R01271, EC 2.4.2.12). Catalysed by nicotinamide phosphoribosyltransferase: RSp0836.
Nicotinamide D-ribonucleotide => Nicotinate D-ribonucleotide. Nicotinamide D-ribonucleotide + H2O <=> Nicotinate D-ribonucleotide + Ammonia (R02322, EC 3.5.1.42). Catalysed by nicotinamide-nucleotide amidase: cinA (RSc2770).
Nicotinamide D-ribonucleotide => Nicotinamide-beta-riboside. Nicotinamide D-ribonucleotide + H2O <=> Nicotinamide-beta-riboside + Orthophosphate (R02323, EC 3.1.3.5). Catalysed by 5'/3'-nucleotidase: surE.

## Modules complete in this genome
NAD biosynthesis, aspartate => quinolinate => NAD (M00115)
